GDP-alpha-D-mannose biosynthesis in Malassezia sympodialis ATCC 42132

Class: Nucleotide-sugar biosynthesis. Proteins placed by automatic annotation (unreviewed entries).

Sub-pathway: alpha-D-mannose 1-phosphate from D-fructose 6-phosphate
Step 1 of 2: mannose-6-phosphate isomerase (EC 5.3.1.8). Genes: MSYG_2961 (M5EA50)
  D-mannose 6-phosphate = D-fructose 6-phosphate [RHEA:12356]
Step 2 of 2: phosphomannomutase (EC 5.4.2.8). Genes: SEC53 (MSYG_0255, M5E825)
  alpha-D-mannose 1-phosphate = D-mannose 6-phosphate [RHEA:11140]
